Pathway: Lysine biosynthesis - Tsukamurella sp. PLM1
KEGG pathway tsd00300
Organism: Tsukamurella sp. PLM1 (Prokaryotes > Bacteria > Actinomycetota > Tsukamurella)
The steps and any description are KEGG's general ones. This genome's genes are matched to them by orthology.
Class: Metabolism > Amino acid metabolism

## Lysine biosynthesis, succinyl-DAP pathway, aspartate => lysine (module M00016, complete in this genome)
(1) L-Aspartate => 4-Phospho-L-aspartate. ATP + L-Aspartate <=> ADP + 4-Phospho-L-aspartate (R00480, EC 2.7.2.4). Catalysed by aspartate kinase: MTP03_44850.
(2) 4-Phospho-L-aspartate => L-Aspartate 4-semialdehyde. L-Aspartate 4-semialdehyde + Orthophosphate + NADP+ <=> 4-Phospho-L-aspartate + NADPH + H+ (R02291, EC 1.2.1.11). Catalysed by aspartate-semialdehyde dehydrogenase: MTP03_44840.
(3) L-Aspartate 4-semialdehyde => (2S,4S)-4-Hydroxy-2,3,4,5-tetrahydrodipicolinate. L-Aspartate 4-semialdehyde + Pyruvate <=> (2S,4S)-4-Hydroxy-2,3,4,5-tetrahydrodipicolinate + H2O (R10147, EC 4.3.3.7). Catalysed by 4-hydroxy-tetrahydrodipicolinate synthase: dapA_1 (MTP03_19450), dapA_2 (MTP03_24170).
(4) (2S,4S)-4-Hydroxy-2,3,4,5-tetrahydrodipicolinate => 2,3,4,5-Tetrahydrodipicolinate. 2,3,4,5-Tetrahydrodipicolinate + NAD+ + H2O <=> (2S,4S)-4-Hydroxy-2,3,4,5-tetrahydrodipicolinate + NADH + H+ (R04198, EC 1.17.1.8). Catalysed by 4-hydroxy-tetrahydrodipicolinate reductase: dapB (MTP03_19360). Alternatively: 2,3,4,5-Tetrahydrodipicolinate + NADP+ + H2O <=> (2S,4S)-4-Hydroxy-2,3,4,5-tetrahydrodipicolinate + NADPH + H+ (R04199, EC 1.17.1.8). Catalysed by 4-hydroxy-tetrahydrodipicolinate reductase: dapB.
(5) 2,3,4,5-Tetrahydrodipicolinate => N-Succinyl-2-L-amino-6-oxoheptanedioate. Succinyl-CoA + 2,3,4,5-Tetrahydrodipicolinate + H2O <=> CoA + N-Succinyl-2-L-amino-6-oxoheptanedioate (R04365, EC 2.3.1.117). Catalysed by 2,3,4,5-tetrahydropyridine-2,6-dicarboxylate N-succinyltransferase: dapD (MTP03_12060).
(6) N-Succinyl-2-L-amino-6-oxoheptanedioate <=> N-Succinyl-LL-2,6-diaminoheptanedioate. N-Succinyl-LL-2,6-diaminoheptanedioate + 2-Oxoglutarate <=> N-Succinyl-2-L-amino-6-oxoheptanedioate + L-Glutamate (R04475, EC 2.6.1.17). Catalysed by acetylornithine/N-succinyldiaminopimelate aminotransferase: MTP03_26760; N-succinyldiaminopimelate aminotransferase: dapC (MTP03_07490).
(7) N-Succinyl-LL-2,6-diaminoheptanedioate => LL-2,6-Diaminoheptanedioate. N-Succinyl-LL-2,6-diaminoheptanedioate + H2O <=> Succinate + LL-2,6-Diaminoheptanedioate (R02734, EC 3.5.1.18). Catalysed by succinyl-diaminopimelate desuccinylase: dapE (MTP03_12080).
(8) LL-2,6-Diaminoheptanedioate <=> meso-2,6-Diaminoheptanedioate (R02735, EC 5.1.1.7). Catalysed by diaminopimelate epimerase: dapF (MTP03_19900).
(9) meso-2,6-Diaminoheptanedioate => L-Lysine. meso-2,6-Diaminoheptanedioate <=> L-Lysine + CO2 (R00451, EC 4.1.1.20). Catalysed by diaminopimelate decarboxylase: lysA (MTP03_12830).

## Further reactions
* 2-Oxoadipate <=> L-2-Aminoadipate. L-2-Aminoadipate + 2-Oxoglutarate <=> 2-Oxoadipate + L-Glutamate (R01939, EC 2.6.1.39). Catalysed by 2-aminoadipate transaminase: MTP03_37040.
* meso-2,6-Diaminoheptanedioate => UDP-N-acetylmuramoyl-L-alanyl-gamma-D-glutamyl-meso-2,6-diaminopimelate. ATP + UDP-N-acetylmuramoyl-L-alanyl-D-glutamate + meso-2,6-Diaminoheptanedioate <=> ADP + Orthophosphate + UDP-N-acetylmuramoyl-L-alanyl-gamma-D-glutamyl-meso-2,6-diaminopimelate (R02788, EC 6.3.2.13). Catalysed by UDP-N-acetylmuramoyl-L-alanyl-D-glutamate--2,6-diaminopimelate ligase: murE (MTP03_29940).
* UDP-N-acetylmuramoyl-L-alanyl-gamma-D-glutamyl-meso-2,6-diaminopimelate => UDP-N-acetylmuramoyl-L-alanyl-D-glutamyl-6-carboxy-L-lysyl-D-alanyl-D-alanine. ATP + UDP-N-acetylmuramoyl-L-alanyl-gamma-D-glutamyl-meso-2,6-diaminopimelate + D-Alanyl-D-alanine <=> ADP + Orthophosphate + UDP-N-acetylmuramoyl-L-alanyl-D-glutamyl-6-carboxy-L-lysyl-D-alanyl-D-alanine (R04617, EC 6.3.2.10). Catalysed by UDP-N-acetylmuramoyl-tripeptide--D-alanyl-D-alanine ligase: MTP03_29930.
* L-Homoserine <=> L-Aspartate 4-semialdehyde. L-Homoserine + NAD+ <=> L-Aspartate 4-semialdehyde + NADH + H+ (R01773, EC 1.1.1.3). Catalysed by homoserine dehydrogenase: MTP03_12840.
* L-Homoserine <=> L-Aspartate 4-semialdehyde. L-Homoserine + NADP+ <=> L-Aspartate 4-semialdehyde + NADPH + H+ (R01775, EC 1.1.1.3). Catalysed by homoserine dehydrogenase: MTP03_12840.

## Modules complete in this genome
* Lysine biosynthesis, succinyl-DAP pathway, aspartate => lysine (M00016)
